KBase model GCF_000223905.1: Riboflavin metabolism
Organism: Haloarcula hispanica ATCC 33960
9 reactions and 5 genes.
The model file names no subsystems; reactions are grouped by the subsystem or pathway that their identifiers have in BiGG, VMH, KEGG or MetaCyc, so a group may be only a fragment of its pathway.

1. D-ribulose 5-phosphate formate-lyase (L-3,4-dihydroxybutan-2-one 4-phosphate-forming) (rxn05040_c0), EC 4.1.99.12
   D-Ribulose5-phosphate -> Formate + H+ + 3-4-dihydroxy-2-butanone4-phosphate  (cytosol)
   Genes: ribB [HAH_RS01575]
   KEGG R07281

2. 5-amino-6-(D-ribitylamino)uracil butanedionetransferase (rxn03080_c0), EC 2.5.1.78
   4--1-D-Ribitylamino-5-aminouracil + 3-4-dihydroxy-2-butanone4-phosphate <-> 2 H2O + Phosphate + H+ + 6-7-Dimethyl-8--1-D-ribityllumazine  (cytosol)
   Genes: ribH [HAH_RS09775]
   KEGG R04457

3. 6,7-Dimethyl-8-(1-D-ribityl)lumazine:6,7-dimethyl-8-(1-D-ribityl)lumazine 2,3-butanediyltransferase (rxn00048_c0), EC 2.5.1.9
   H+ + 2 6-7-Dimethyl-8--1-D-ribityllumazine -> Riboflavin + 4--1-D-Ribitylamino-5-aminouracil  (cytosol)
   Genes: HAH_RS13650
   KEGG R00066

4. ATP:riboflavin 5'-phosphotransferase (rxn00392_c0), EC 2.7.1.26
   ATP + Riboflavin -> ADP + FMN + H+  (cytosol)
   KEGG R00549

5. ATP:FMN adenylyltransferase (rxn00122_c0), EC 2.7.7.2
   ATP + FMN -> PPi + FAD  (cytosol)
   KEGG R00161

6. 5-amino-6-(5-phosphoribitylamino)uracil:NADP+ 1'-oxidoreductase (rxn02474_c0), EC 1.1.1.193
   NADP + 5-Amino-6--5-phosphoribitylaminouracil <-> NADPH + H+ + 5-Amino-6--5-phosphoribosylaminouracil  (cytosol)
   Genes: HAH_RS08435
   KEGG R03458

7. GTP 7,8-8,9-dihydrolase (diphosphate-forming) (rxn00300_c0), EC 3.5.4.25
   3 H2O + GTP -> PPi + Formate + 3 H+ + 2,5-Diamino-6-(5'-phosphoribosylamino)-4-pyrimidineone  (cytosol)
   KEGG R00425

8. 2,5-Diamino-6-hydroxy-4-(5-phosphoribosylamino)-pyrimidine 2-aminohydrolase (rxn02475_c0), EC 3.5.4.26
   H2O + H+ + 2,5-Diamino-6-(5'-phosphoribosylamino)-4-pyrimidineone -> NH3 + 5-Amino-6--5-phosphoribosylaminouracil  (cytosol)
   Genes: HAH_RS08435 or HAH_RS03710
   KEGG R03459

9. pyrimidine phosphatase (rxn05039_c0), EC 3.1.3.-, 3.1.3.104
   H2O + 5-Amino-6--5-phosphoribitylaminouracil -> Phosphate + 4--1-D-Ribitylamino-5-aminouracil  (cytosol)
   KEGG R07280

Genes: ribB, ribH, HAH_RS13650, HAH_RS08435, HAH_RS03710